NAD(+) biosynthesis in Stieleria bergensis

Class: Cofactor biosynthesis. Proteins placed by automatic annotation (unreviewed entries).

Sub-pathway: iminoaspartate from L-aspartate (oxidase route)
Step 1 of 1: L-aspartate oxidase (EC 1.4.3.16). Genes: nadB (SV7mr_29710, A0A517SWE0)
  L-aspartate + O2 = iminosuccinate + H2O2 [RHEA:25876]

Sub-pathway: nicotinate D-ribonucleotide from nicotinate
Step 1 of 1: nicotinate phosphoribosyltransferase (EC 6.3.4.21). Genes: pncB2 (SV7mr_40410, A0A517SZD0)
  5-phospho-alpha-D-ribose 1-diphosphate + nicotinate + ATP + H2O = nicotinate beta-D-ribonucleotide + ADP + phosphate + diphosphate [RHEA:36163]

Sub-pathway: deamido-NAD(+) from nicotinate D-ribonucleotide
Step 1 of 1: nicotinate-nucleotide adenylyltransferase (EC 2.7.7.18). Genes: nadD (SV7mr_05370, A0A517SPK0)
  nicotinate beta-D-ribonucleotide + ATP + H(+) = deamido-NAD(+) + diphosphate [RHEA:22860]

Sub-pathway: NAD(+) from deamido-NAD(+) (L-Gln route)
Step 1 of 1: NAD(+) synthase (glutamine-hydrolyzing) (EC 6.3.5.1). Genes: nadE (SV7mr_38380, A0A517SZ05)
  deamido-NAD(+) + L-glutamine + ATP + H2O = L-glutamate + AMP + diphosphate + NAD(+) + H(+) [RHEA:24384]

Not placed at a step:
Other members. Genes: nadC (SV7mr_20770, A0A517STV6)
